Organism: Vaccinium macrocarpon
Source: MapMan bin assignment (PLAZA 5.0)

Subgroup 1 (1):
vmacro07436

N-acetylglucosamine transferase (1):
vmacro00425

MapMan bin: Protein modification > glycosylation > O-linked glycosylation > serine/threonine O-linked glycosylation
Identifier: 18.1.2.2
Parent bin: Protein modification > glycosylation > O-linked glycosylation
Child terms with annotated genes: Protein modification > glycosylation > O-linked glycosylation > serine/threonine O-linked glycosylation > O-fucosyltransferase (SPY) (1); Protein modification > glycosylation > O-linked glycosylation > serine/threonine O-linked glycosylation > N-acetylglucosamine transferase (SEC) (1)
